Isopentenyl diphosphate biosynthesis via DXP pathway in Candidatus Glomeribacter gigasporarum BEG34

Class: Isoprenoid biosynthesis. Proteins placed by automatic annotation (unreviewed entries).

Sub-pathway: isopentenyl diphosphate from 1-deoxy-D-xylulose 5-phosphate
Step 1 of 6: 1-deoxy-D-xylulose-5-phosphate reductoisomerase (EC 1.1.1.267). Genes: dxr (CAGGBEG34_250054, G2J9V3)
  2-C-methyl-D-erythritol 4-phosphate + NADP(+) = 1-deoxy-D-xylulose 5-phosphate + NADPH + H(+) [RHEA:13717]
Step 3 of 6: 4-(cytidine 5'-diphospho)-2-C-methyl-D-erythritol kinase (EC 2.7.1.148). Genes: ispE (CAGGBEG34_20036, G2JAI2)
  4-CDP-2-C-methyl-D-erythritol + ATP = 4-CDP-2-C-methyl-D-erythritol 2-phosphate + ADP + H(+) [RHEA:18437]
Step 4 of 6: 2-C-methyl-D-erythritol 2,4-cyclodiphosphate synthase (EC 4.6.1.12); 2-C-methyl-D-erythritol 4-phosphate cytidylyltransferase (EC 2.7.7.60). Genes: ispDF (CAGGBEG34_250038, G2J9T9)
  4-CDP-2-C-methyl-D-erythritol 2-phosphate = 2-C-methyl-D-erythritol 2,4-cyclic diphosphate + CMP [RHEA:23864]
  2-C-methyl-D-erythritol 4-phosphate + CTP + H(+) = 4-CDP-2-C-methyl-D-erythritol + diphosphate [RHEA:13429]
Step 5 of 6: (E)-4-hydroxy-3-methylbut-2-enyl-diphosphate synthase (flavodoxin) (EC 1.17.7.3). Genes: ispG (CAGGBEG34_280034, G2JA90)
  (2E)-4-hydroxy-3-methylbut-2-enyl diphosphate + oxidized [flavodoxin] + H2O + 2 H(+) = 2-C-methyl-D-erythritol 2,4-cyclic diphosphate + reduced [flavodoxin] [RHEA:43604]
Step 6 of 6: 4-hydroxy-3-methylbut-2-enyl diphosphate reductase (EC 1.17.7.4). Genes: ispH (CAGGBEG34_220025, G2J930)
  isopentenyl diphosphate + 2 oxidized [2Fe-2S]-[ferredoxin] + H2O = (2E)-4-hydroxy-3-methylbut-2-enyl diphosphate + 2 reduced [2Fe-2S]-[ferredoxin] + 2 H(+) [RHEA:24488]
  dimethylallyl diphosphate + 2 oxidized [2Fe-2S]-[ferredoxin] + H2O = (2E)-4-hydroxy-3-methylbut-2-enyl diphosphate + 2 reduced [2Fe-2S]-[ferredoxin] + 2 H(+) [RHEA:24825]
